Organism: Pantoea coffeiphila. Proteins placed by automatic annotation (unreviewed entries).

Member: N-acetylglucosamine kinase (EC 2.7.1.59). Genes: nagK (CQW29_11015, A0A2S9ICM1)
  N-acetyl-D-glucosamine + ATP = N-acetyl-D-glucosamine 6-phosphate + ADP + H(+) [RHEA:17417]
Member: anhydro-N-acetylmuramic acid kinase (EC 2.7.1.170). Genes: anmK (CQW29_22280, A0A2S9I5Y9)
  1,6-anhydro-N-acetyl-beta-muramate + ATP + H2O = N-acetyl-D-muramate 6-phosphate + ADP + H(+) [RHEA:24952]
Member: N-acetylmuramic acid 6-phosphate etherase (EC 4.2.1.126). Genes: murQ (CQW29_13220, A0A2S9IB11)
  N-acetyl-D-muramate 6-phosphate + H2O = N-acetyl-D-glucosamine 6-phosphate + (R)-lactate [RHEA:26410]
Member: UDP-N-acetylmuramate L-alanyl-gamma-D-glutamyl-meso-2,6-diaminoheptanedioate ligase (EC 6.3.2.45). Genes: mpl (CQW29_07265, A0A2S9IDR9)
  UDP-N-acetyl-alpha-D-muramate + L-alanyl-gamma-D-glutamyl-meso-2,6-diaminopimelate + ATP = UDP-N-acetyl-alpha-D-muramoyl-L-alanyl-gamma-D-glutamyl-meso-2,6-diaminopimelate + ADP + phosphate + H(+) [RHEA:29563]
Other members. Genes: nagZ (CQW29_11105, A0A2S9ICM8)

Pathway: peptidoglycan recycling (cell wall biogenesis) in Pantoea coffeiphila.
